Pathway: Polyketide sugar unit biosynthesis - Roseobacter fucihabitans
KEGG pathway rfu00523
Organism: Roseobacter fucihabitans (Prokaryotes > Bacteria > Alphaproteobacteria > Roseobacter)
Genes are placed on KEGG's reference pathway by orthology. The organism may not use every step.
Class: Metabolism > Metabolism of terpenoids and polyketides

## dTDP-L-Rha biosynthesis, Glc-1P => dTDP-L-Rha (module M00793, complete in this genome)
1) D-Glucose 1-phosphate => dTDP-glucose. dTTP + D-Glucose 1-phosphate <=> Diphosphate + dTDP-glucose (R02328, EC 2.7.7.24). Catalysed by glucose-1-phosphate thymidylyltransferase: rfbA (ROLI_045910).
2) dTDP-glucose => dTDP-4-oxo-6-deoxy-D-glucose. dTDP-glucose <=> dTDP-4-oxo-6-deoxy-D-glucose + H2O (R06513, EC 4.2.1.46). Catalysed by dTDP-glucose 4,6-dehydratase: rffG (ROLI_045930).
3) dTDP-4-oxo-6-deoxy-D-glucose <=> dTDP-4-dehydro-beta-L-rhamnose (R06514, EC 5.1.3.13). Catalysed by dTDP-4-dehydrorhamnose 3,5-epimerase: rfbC (ROLI_045940).
4) dTDP-4-dehydro-beta-L-rhamnose => dTDP-L-rhamnose. dTDP-L-rhamnose + NADP+ <=> dTDP-4-dehydro-beta-L-rhamnose + NADPH + H+ (R02777, EC 1.1.1.133). Catalysed by dTDP-4-dehydrorhamnose reductase: rfbD (ROLI_045920).

## Modules complete in this genome
dTDP-L-Rha biosynthesis, Glc-1P => dTDP-L-Rha (M00793)
